Organism: Homo sapiens

Predicted complexes listed under this subunit:
- OR5C1, [this subunit], OR52B2 [hu.MAP3]
- ZNF823, ZNF699, OR5C1, [this subunit], OR52B2 [hu.MAP3]
- ZNF823, ART1, ZNF699, OR5C1, [this subunit], OR52B2 [hu.MAP3]

Subunit: FAM81A